A KEGG organism pathway
Organism: Mannheimia glucosida (Prokaryotes > Bacteria > other Gammaproteobacteria > Mannheimia)
Genes are placed on KEGG's reference pathway by orthology. The organism may not use every step.
Only part of this genome's gene assignments is listed here.

Reactions
- 1D-myo-Inositol 3-phosphate => myo-Inositol. 1D-myo-Inositol 3-phosphate + H2O <=> myo-Inositol + Orthophosphate (R01187, EC 3.1.3.25). Catalysed by myo-inositol-1(or 4)-monophosphatase: suhB (ACJ7Z2_11150).
- Inositol 1-phosphate => myo-Inositol. Inositol 1-phosphate + H2O <=> myo-Inositol + Orthophosphate (R01185, EC 3.1.3.25). Catalysed by myo-inositol-1(or 4)-monophosphatase: suhB.
- 2-Deoxy-5-keto-D-gluconic acid => 2-Deoxy-5-keto-D-gluconic acid 6-phosphate. 2-Deoxy-5-keto-D-gluconic acid + ATP <=> 2-Deoxy-5-keto-D-gluconic acid 6-phosphate + ADP (R05661, EC 2.7.1.92). Catalysed by 5-dehydro-2-deoxygluconokinase: iolC (ACJ7Z2_03500).
- Glycerone phosphate => D-Glyceraldehyde 3-phosphate. D-Glyceraldehyde 3-phosphate <=> Glycerone phosphate (R01015, EC 5.3.1.1). Catalysed by triosephosphate isomerase (TIM): tpiA (ACJ7Z2_00810).
- myo-Inositol 4-phosphate => myo-Inositol. myo-Inositol 4-phosphate + H2O <=> myo-Inositol + Orthophosphate (R01186, EC 3.1.3.25). Catalysed by myo-inositol-1(or 4)-monophosphatase: suhB.

This pathway is Inositol phosphate metabolism - Mannheimia glucosida.
KEGG pathway mglu00562
Class: Metabolism > Carbohydrate metabolism
